Granulicella tundricola MP5ACTX9

Carbohydrate-active enzymes of this genome, by CAZy family (locus or protein name [GenBank protein]).
Taxonomy ID: 1198114
Lineage: cellular organisms; Bacteria; Pseudomonadati; Acidobacteriota; Terriglobia; Terriglobales; Acidobacteriaceae; Granulicella; Granulicella tundricola
Glycoside Hydrolases (GH) in 112 proteins; GlycosylTransferases (GT) in 73 proteins; Polysaccharide Lyases (PL) in 5 proteins; Carbohydrate Esterases (CE) in 12 proteins; Carbohydrate-Binding Modules (CBM) in 15 proteins

GH1
  AciX9_4207 [ADW70985.1]
  AciX9_0865 [ADW67933.1]
GH2
  AciX9_1932 [ADW68978.1]
  AciX9_2295 [ADW69333.1]
  AciX9_0762 [ADW67831.1]
  AciX9_4075 [ADW70858.1]
  AciX9_4212 [ADW70990.1]
GH2+CBM32+CBM32+CBM32+GH64
  AciX9_3871 [ADW71153.1]
GH3
  AciX9_1848 [ADW68894.1]
  AciX9_3900 [ADW71177.1]
  AciX9_3937 [ADW71213.1]
  AciX9_0199 [ADW67273.1]
  AciX9_0870 [ADW67938.1]
  AciX9_1827 [ADW68874.1]
GH5
  AciX9_1354 [ADW68414.1]
  AciX9_1473 [ADW68526.1]
  AciX9_1836 [ADW68883.1]
  AciX9_3975 [ADW71249.1]
GH8
  AciX9_2051 [ADW69096.1]
GH10
  AciX9_4234 [ADW71010.1]
GH13
  AciX9_0202 [ADW67276.1]
  AciX9_0214 [ADW67288.1]
  AciX9_0458 [ADW67530.1]
  AciX9_0629 [ADW67700.1]
  AciX9_1331 [ADW68393.1]
  AciX9_2881 [ADW69904.1]
  AciX9_2883 [ADW69906.1]
  AciX9_2884 [ADW69907.1]
  AciX9_4222 [ADW70999.1]
  AciX9_3846 [ADW71132.1]
GH15
  AciX9_0430 [ADW67502.1]
  AciX9_2882 [ADW69905.1]
GH16+CBM108+CBM6
  AciX9_4047 [ADW70841.1]
GH18+CE4+GT2
  AciX9_1184 [ADW68247.1]
GH20
  AciX9_2077 [ADW69122.1]
  AciX9_4286 [ADW71055.1]
GH23
  AciX9_2029 [ADW69074.1]
  AciX9_2982 [ADW70005.1]
GH23+CBM50+CBM50
  AciX9_0684 [ADW67754.1]
GH24
  AciX9_1979 [ADW69025.1]
GH27
  AciX9_1740 [ADW68788.1]
  AciX9_1741 [ADW68789.1]
  AciX9_3820 [ADW71106.1]
  AciX9_4314 [ADW71271.1]
GH28
  AciX9_0451 [ADW67523.1]
  AciX9_0528 [ADW67600.1]
  AciX9_1126 [ADW68189.1]
  AciX9_1211 [ADW68274.1]
  AciX9_1745 [ADW68793.1]
  AciX9_3277 [ADW70288.1]
  AciX9_3992 [ADW71266.1]
  AciX9_4016 [ADW70812.1]
  AciX9_3837 [ADW71123.1]
  AciX9_3991 (fragment) [ADW71265.1]
GH29
  AciX9_0613 [ADW67684.1]
  AciX9_2236 [ADW69278.1]
  AciX9_4288 [ADW71057.1]
  AciX9_3817 [ADW71103.1]
GH30
  AciX9_3990 [ADW71264.1]
GH31
  AciX9_0246 [ADW67320.1]
  AciX9_3647 [ADW70650.1]
  AciX9_4259 [ADW71035.1]
GH32
  AciX9_1106 [ADW68169.1]
GH35
  AciX9_4189 [ADW70968.1]
  AciX9_3803 [ADW71089.1]
GH37
  AciX9_4223 [ADW71000.1]
GH38
  AciX9_3316 [ADW70327.1]
GH39
  AciX9_0048 [ADW67139.1]
  AciX9_0177 [ADW67251.1]
  AciX9_3363 [ADW70371.1]
GH42
  AciX9_1227 [ADW68290.1]
GH43
  AciX9_0349 [ADW67421.1]
  AciX9_1830 [ADW68877.1]
  AciX9_4205 [ADW70983.1]
GH43+CBM91
  AciX9_4093 [ADW70873.1]
GH51
  AciX9_1829 [ADW68876.1]
  AciX9_3746 [ADW70746.1]
  AciX9_1831 [ADW68878.1]
  AciX9_3962 [ADW71238.1]
GH57
  AciX9_0064 [ADW67155.1]
  AciX9_0973 [ADW68040.1]
GH77
  AciX9_1204 [ADW68267.1]
GH78
  AciX9_3886 [ADW71166.1]
GH79
  AciX9_4610 [ADW71540.1]
GH92
  AciX9_1743 [ADW68791.1]
  AciX9_2181 [ADW69225.1]
  AciX9_4059 [ADW70848.1]
  AciX9_4203 [ADW70982.1]
GH105
  AciX9_0615 [ADW67686.1]
  AciX9_1047 [ADW68110.1]
  AciX9_4213 [ADW70991.1]
  AciX9_3984 [ADW71258.1]
GH106
  AciX9_1210 [ADW68273.1]
  AciX9_4190 [ADW70969.1]
GH125
  AciX9_3816 [ADW71102.1]
GH127
  AciX9_4243 [ADW71019.1]
GH130
  AciX9_3592 [ADW70595.1]
GH146
  AciX9_4244 [ADW71020.1]
GH171
  AciX9_2081 [ADW69125.1]
GHnc
  AciX9_1873 [ADW68919.1]
  AciX9_2653 [ADW69678.1]
  AciX9_2684 [ADW69708.1]
  AciX9_4579 [ADW71509.1]
GT1
  AciX9_4039 [ADW70834.1]
GT2
  AciX9_0168 [ADW67242.1]
  AciX9_0189 [ADW67263.1]
  AciX9_0304 [ADW67376.1]
  AciX9_0583 [ADW67654.1]
  AciX9_0704 [ADW67774.1]
  AciX9_0856 [ADW67924.1]
  AciX9_0863 [ADW67931.1]
  AciX9_0901 [ADW67968.1]
  AciX9_1309 [ADW68371.1]
  AciX9_1747 [ADW68795.1]
  AciX9_1805 [ADW68853.1]
  AciX9_1864 [ADW68910.1]
  AciX9_1866 [ADW68912.1]
  AciX9_1875 [ADW68921.1]
  AciX9_2052 [ADW69097.1]
  AciX9_2292 [ADW69330.1]
  AciX9_2588 [ADW69613.1]
  AciX9_2667 [ADW69691.1]
  AciX9_3303 [ADW70314.1]
  AciX9_3856 [ADW71139.1]
  AciX9_3863 [ADW71146.1]
  AciX9_3864 [ADW71147.1]
  AciX9_4559 [ADW71490.1]
  AciX9_4568 [ADW71499.1]
  AciX9_4587 [ADW71517.1]
  AciX9_3300 [ADW70311.1]
  AciX9_3961 [ADW71237.1]
  AciX9_4567 [ADW71498.1]
GT2+GT2+GT2
  AciX9_2444 [ADW69479.1]
GT4
  AciX9_0230 [ADW67304.1]
  AciX9_0286 [ADW67358.1]
  AciX9_0582 [ADW67653.1]
  AciX9_0861 [ADW67929.1]
  AciX9_1042 [ADW68105.1]
  AciX9_1267 [ADW68329.1]
  AciX9_1341 [ADW68401.1]
  AciX9_1342 [ADW68402.1]
  AciX9_1466 [ADW68519.1]
  AciX9_1861 [ADW68907.1]
  AciX9_1863 [ADW68909.1]
  AciX9_3865 [ADW71148.1]
  AciX9_3957 [ADW71233.1]
  AciX9_4558 [ADW71489.1]
  AciX9_4572 [ADW71502.1]
  AciX9_4573 [ADW71503.1]
  AciX9_4576 [ADW71506.1]
  AciX9_4589 [ADW71519.1]
  AciX9_0365 [ADW67437.1]
  AciX9_3960 [ADW71236.1]
GT8
  AciX9_4502 [ADW71446.1]
GT9
  AciX9_0443 [ADW67515.1]
  AciX9_0839 [ADW67907.1]
  AciX9_2056 [ADW69101.1]
GT19
  AciX9_2060 [ADW69105.1]
GT21
  AciX9_0056 [ADW67147.1]
  AciX9_0964 [ADW68031.1]
GT26
  AciX9_0581 [ADW67652.1]
  AciX9_1789 [ADW68837.1]
  AciX9_1870 [ADW68916.1]
GT28
  AciX9_2710 [ADW69734.1]
GT30
  AciX9_0841 [ADW67909.1]
GT35
  AciX9_2526 [ADW69556.1]
  AciX9_0310 [ADW67382.1]
GT51
  AciX9_0752 [ADW67822.1]
  AciX9_1130 [ADW68193.1]
GT60
  AciX9_4607 [ADW71537.1]
GT119
  AciX9_2711 [ADW69735.1]
  AciX9_0894 [ADW67962.1]
GT121
  AciX9_3959 [ADW71235.1]
GTnc
  AciX9_2885 [ADW69908.1]
  AciX9_0282 [ADW67354.1]
PL4
  AciX9_4073 [ADW70856.1]
PL5
  AciX9_3983 [ADW71257.1]
PL10
  AciX9_3090 [ADW70110.1]
PL22
  AciX9_1364 [ADW68424.1]
PL38
  AciX9_4024 [ADW70820.1]
CE4
  AciX9_0232 [ADW67306.1]
CE8
  AciX9_1170 [ADW68233.1]
CE9
  AciX9_2079 [ADW69124.1]
CE11
  AciX9_3714 [ADW70715.1]
CE12
  AciX9_0614 [ADW67685.1]
  AciX9_0616 [ADW67687.1]
  AciX9_0617 [ADW67688.1]
  AciX9_3519 [ADW70524.1]
CE12+CE12
  AciX9_2692 [ADW69716.1]
CE14
  AciX9_2602 [ADW69627.1]
CE20
  AciX9_2674 [ADW69698.1]
CBM13+CBM13+GHnc
  AciX9_4578 [ADW71508.1]
CBM13+GHnc
  AciX9_4554 [ADW71487.1]
CBM41+CBM41+CBM48+GH13
  AciX9_3793 [ADW71079.1]
CBM48+GH13
  AciX9_0205 [ADW67279.1]
  AciX9_2279 [ADW69317.1]
  AciX9_2540 [ADW69570.1]
  AciX9_2880 [ADW69903.1]
  AciX9_4414 [ADW71364.1]
CBM50
  AciX9_3691 [ADW70692.1]